Novobiocin biosynthesis - Microbacterium paludicola
KEGG pathway mpal00401
Organism: Microbacterium paludicola (Prokaryotes > Bacteria > Actinomycetota > Microbacterium)
The steps and any description are KEGG's general ones. This genome's genes are matched to them by orthology.
Class: Metabolism > Biosynthesis of other secondary metabolites

Reactions:
* L-Tyrosine <=> 3-(4-Hydroxyphenyl)pyruvate. L-Tyrosine + 2-Oxoglutarate <=> 3-(4-Hydroxyphenyl)pyruvate + L-Glutamate (R00734, EC 2.6.1.1, 2.6.1.9). Catalysed by aspartate aminotransferase: BO218_06855; histidinol-phosphate aminotransferase: BO218_05855, BO218_11820.
* Prephenate => 3-(4-Hydroxyphenyl)pyruvate. Prephenate + NAD+ <=> 3-(4-Hydroxyphenyl)pyruvate + CO2 + NADH + H+ (R01728, EC 1.3.1.12). Catalysed by prephenate dehydrogenase: BO218_14135.
